Pathway: D-Amino acid metabolism - Brevibacterium casei
KEGG pathway bcau00470
Organism: Brevibacterium casei (Prokaryotes > Bacteria > Actinomycetota > Brevibacterium)
Projected from a reference pathway through KEGG orthologs, so not all of it need apply to this organism.
Class: Metabolism > Metabolism of other amino acids

[Reactions]
  cis-4-Hydroxy-D-proline => 1-Pyrroline-4-hydroxy-2-carboxylate. cis-4-Hydroxy-D-proline + Acceptor <=> 1-Pyrroline-4-hydroxy-2-carboxylate + Reduced acceptor (R11428, EC 1.5.99.-). Catalysed by D-hydroxyproline dehydrogenase subunit alpha: I6G59_05950.
  1-Pyrroline-4-hydroxy-2-carboxylate => 2,5-Dioxopentanoate. 1-Pyrroline-4-hydroxy-2-carboxylate + H2O <=> 2,5-Dioxopentanoate + Ammonia (R02280, EC 3.5.4.22). Catalysed by 1-pyrroline-4-hydroxy-2-carboxylate deaminase: I6G59_05975.
  D-Arginine => D-Ornithine. D-Arginine + H2O <=> D-Ornithine + Urea (R02458, EC 3.5.3.10). Catalysed by guanidinobutyrase / D-arginase: speB (I6G59_17055).
  L-Alanine <=> D-Alanine (R00401, EC 5.1.1.1). Catalysed by alanine racemase: alr (I6G59_17725).
  D-Alanine => D-Alanyl-D-alanine. ATP + 2 D-Alanine <=> ADP + Orthophosphate + D-Alanyl-D-alanine (R01150, EC 6.3.2.4). Catalysed by D-alanine-D-alanine ligase: I6G59_15535.
  L-Aspartate <=> D-Aspartate (R00491, EC 5.1.1.13). Catalysed by aspartate racemase: I6G59_14760.
  D-Glutamine => D-Glutamate. D-Glutamine + H2O <=> D-Glutamate + Ammonia (R01579, EC 3.5.1.2). Catalysed by glutaminase: I6G59_05030, I6G59_15990; phosphoribosylformylglycinamidine synthase subunit PurQ / glutaminase: purQ (I6G59_06590).
  D-Glutamate => UDP-N-acetylmuramoyl-L-alanyl-D-glutamate. ATP + UDP-N-acetylmuramoyl-L-alanine + D-Glutamate <=> ADP + Orthophosphate + UDP-N-acetylmuramoyl-L-alanyl-D-glutamate (R02783, EC 6.3.2.9). Catalysed by UDP-N-acetylmuramoylalanine--D-glutamate ligase: I6G59_14180.
  N-Acetyl-D-glutamate <=> N-Acetyl-L-glutamate (R13097, EC 5.1.1.25). Catalysed by L-Ala-D/L-Glu epimerase / N-acetyl-D-glutamate racemase: I6G59_14570.
  L-Glutamate <=> D-Glutamate (R00260, EC 5.1.1.3). Catalysed by glutamate racemase: I6G59_05405.
  D-Serine <=> Pyruvate. D-Serine <=> Pyruvate + Ammonia (R00221, EC 4.3.1.18). Catalysed by D-serine dehydratase: I6G59_07760.
  L-Proline <=> D-Proline (R01255, EC 5.1.1.4). Catalysed by proline racemase: I6G59_03385, I6G59_05970.
  LL-2,6-Diaminoheptanedioate <=> meso-2,6-Diaminoheptanedioate (R02735, EC 5.1.1.7). Catalysed by diaminopimelate epimerase: I6G59_14905.
  meso-2,6-Diaminoheptanedioate => L-Lysine. meso-2,6-Diaminoheptanedioate <=> L-Lysine + CO2 (R00451, EC 4.1.1.20). Catalysed by diaminopimelate decarboxylase: I6G59_01030, lysA (I6G59_11310).

[Compounds on the reference map, across all species]
Pyruvate; L-Glutamate; 2-Oxoglutarate; Oxaloacetate; Glycine; L-Alanine; L-Lysine; L-Aspartate; L-Arginine; L-Glutamine; L-Serine; L-Methionine; L-Ornithine; L-Phenylalanine; Acetaldehyde; L-Cysteine; D-Alanine; Putrescine; L-Histidine; L-Proline; Phenylpyruvate; L-Threonine; D-Glutamate; D-Aspartate; 5-Aminopentanoate; 2,5-Dioxopentanoate; D-Ornithine; N-Acetyl-L-glutamate; LL-2,6-Diaminoheptanedioate; meso-2,6-Diaminoheptanedioate; UDP-N-acetylmuramoyl-L-alanyl-D-glutamate; D-Lysine; D-Serine; D-Proline; D-Arginine; D-Cysteine; D-Glutamine; D-Threonine; D-Methionine; D-Alanyl-D-alanine; 5-Amino-2-oxopentanoic acid; Hydroxyproline; 4-Methylthio-2-oxobutanoic acid; Bacitracin; Cadaverine; D-Lombricine; 5-Oxo-D-proline; D-Phenylalanine; N-Phospho-D-lombricine; 6-Amino-2-oxohexanoate; 2-Amino-4-oxopentanoic acid; cis-4-Hydroxy-D-proline; 1-Pyrroline-2-carboxylate; 5-Guanidino-2-oxopentanoate; 5-D-Glutamyl-D-glutamyl-peptide; (2R,4S)-2,4-Diaminopentanoate; O-D-Alanyl-poly(ribitol phosphate); 1-Pyrroline-4-hydroxy-2-carboxylate; D-Alanyl-alanyl-poly(glycerolphosphate); (2R,5S)-2,5-Diaminohexanoate; N-Acetyl-D-phenylalanine; 2-Amino-5-oxohexanoate; Linatine; 2-Oxo-4-hydroxy-5-aminovalerate; Pyrrole-2-carboxylate; D-Histidine; Staphylopine; (2S)-2-Amino-4-{[(1R)-1-carboxy-2-(1H-imidazol-4-yl)ethyl]amino}butanoate; N-Acetyl-D-glutamate

[Related pathways]
  Glycolysis / Gluconeogenesis; Citrate cycle (TCA cycle); Alanine, aspartate and glutamate metabolism; Glycine, serine and threonine metabolism; Cysteine and methionine metabolism; Lysine biosynthesis; Lysine degradation; Arginine and proline metabolism; Histidine metabolism; Phenylalanine metabolism; Peptidoglycan biosynthesis; Pyruvate metabolism
